MIRBASE_MIR8634
Gossypium raimondii, PlantGSEA

Predicted targets of miR8634

Genes (28):
- Gorai.005G071400
- Gorai.007G092100
- Gorai.007G159900
- Gorai.005G243300
- Gorai.012G115100
- Gorai.001G159200
- Gorai.013G081400
- Gorai.013G240700
- Gorai.001G036600
- Gorai.005G030500
- Gorai.006G120700
- Gorai.003G062200
- Gorai.004G181100
- Gorai.006G014800
- Gorai.005G129500
- Gorai.008G040800
- Gorai.010G215400
- Gorai.007G290300
- Gorai.007G239000
- Gorai.006G173000
- Gorai.013G167100
- Gorai.004G242700
- Gorai.008G191200
- Gorai.004G155400
- Gorai.009G001900
- Gorai.006G187100
- Gorai.010G215300
- Gorai.013G048600
